MapMan bin: Protein homeostasis > protein quality control > cytosolic  Hsp70 chaperone system > nucleotide exchange factor (FES1)
Species: Tripterygium wilfordii
Database: MapMan bin assignment (PLAZA 5.0)
Identifier: 19.1.5.3
Parent bin: Protein homeostasis > protein quality control > cytosolic  Hsp70 chaperone system

Genes assigned to this bin (1):
- TWI38G1706
